Biotin biosynthesis in Cytophaga hutchinsonii ATCC 33406

Genome GCF_000014145.1 (Bacteroidota); 6 of 8 orthologous groups present.

- UbiE, Ubiquinone/menaquinone biosynthesis C-methylase UbiE/MenG (COG2226): CHU_RS03125 (WP_011584036.1, 217 aa), CHU_RS05960 (WP_011584614.1, 263 aa), CHU_RS07375 (WP_011584900.1, 280 aa), CHU_RS07600 (WP_011584948.1, 259 aa), CHU_RS09135 (WP_011585252.1, 252 aa), CHU_RS13190 (WP_011586071.1, 243 aa), CHU_RS13435 (WP_011586122.1, 214 aa), CHU_RS14830 (WP_011586401.1, 227 aa)
- BioF, 7-keto-8-aminopelargonate synthetase (COG0156; EC 2.3.1.47): CHU_RS06375 (WP_011584697.1, 414 aa), CHU_RS14460 (WP_011586329.1, 374 aa)
- BioA, Adenosylmethionine-8-amino-7-oxononanoate aminotransferase (COG0161; EC 2.6.1.62): CHU_RS14450 (WP_011586327.1, 435 aa)
- BioD, Dethiobiotin synthetase (COG0132; EC 6.3.3.3): CHU_RS14455 (WP_011586328.1, 206 aa)
- BioB, Biotin synthase (COG0502; EC 2.8.1.6): CHU_RS11990 (WP_011585834.1, 337 aa)
- BirA2, Biotin-protein ligase (COG0340; EC 6.3.4.15): CHU_RS03020 (WP_011584014.1, 254 aa)
Not found in this genome: CypX (COG2124), BioW (COG1424)
